# Purine metabolism - Bradyrhizobium ottawaense
KEGG pathway bot00230
Organism: Bradyrhizobium ottawaense (Prokaryotes > Bacteria > Alphaproteobacteria > Bradyrhizobium)
Derived from the reference map by orthology, which does not show that the pathway is active here.
Class: Metabolism > Nucleotide metabolism

De novo purine biosynthesis, PRPP + glutamine => IMP (module M00048, complete in this genome)
(1) 5-Phospho-alpha-D-ribose 1-diphosphate + L-Glutamine => 5-Phosphoribosylamine. 5-Phosphoribosylamine + Diphosphate + L-Glutamate <=> L-Glutamine + 5-Phospho-alpha-D-ribose 1-diphosphate + H2O (R01072, EC 2.4.2.14). Catalysed by amidophosphoribosyltransferase: purF (CIT37_33790), CIT37_03920.
(2) 5-Phosphoribosylamine => 5'-Phosphoribosylglycinamide. ATP + 5-Phosphoribosylamine + Glycine <=> ADP + Orthophosphate + 5'-Phosphoribosylglycinamide (R04144, EC 6.3.4.13). Catalysed by phosphoribosylamine---glycine ligase: purD (CIT37_17705).
(3) 5'-Phosphoribosylglycinamide => 5'-Phosphoribosyl-N-formylglycinamide. 10-Formyltetrahydrofolate + 5'-Phosphoribosylglycinamide <=> Tetrahydrofolate + 5'-Phosphoribosyl-N-formylglycinamide (R04325, EC 2.1.2.2). Catalysed by phosphoribosylglycinamide formyltransferase 1: purN (CIT37_33395).
(4) 5'-Phosphoribosyl-N-formylglycinamide => 2-(Formamido)-N1-(5'-phosphoribosyl)acetamidine. ATP + 5'-Phosphoribosyl-N-formylglycinamide + L-Glutamine + H2O <=> ADP + Orthophosphate + 2-(Formamido)-N1-(5'-phosphoribosyl)acetamidine + L-Glutamate (R04463, EC 6.3.5.3). Catalysed by phosphoribosylformylglycinamidine synthase subunit PurS: purS (CIT37_25670); phosphoribosylformylglycinamidine synthase subunit PurQ / glutaminase: purQ (CIT37_25680); phosphoribosylformylglycinamidine synthase subunit PurL: purL (CIT37_25730).
(5) 2-(Formamido)-N1-(5'-phosphoribosyl)acetamidine => Aminoimidazole ribotide. ATP + 2-(Formamido)-N1-(5'-phosphoribosyl)acetamidine <=> ADP + Orthophosphate + Aminoimidazole ribotide (R04208, EC 6.3.3.1). Catalysed by phosphoribosylformylglycinamidine cyclo-ligase: purM (CIT37_33400).
(6) Aminoimidazole ribotide => 5-Carboxyamino-1-(5-phospho-D-ribosyl)imidazole. ATP + Aminoimidazole ribotide + HCO3- <=> ADP + Orthophosphate + 5-Carboxyamino-1-(5-phospho-D-ribosyl)imidazole (R07404, EC 6.3.4.18). Catalysed by 5-(carboxyamino)imidazole ribonucleotide synthase: CIT37_19565.
(7) 5-Carboxyamino-1-(5-phospho-D-ribosyl)imidazole <=> 1-(5-Phospho-D-ribosyl)-5-amino-4-imidazolecarboxylate (R07405, EC 5.4.99.18). Catalysed by 5-(carboxyamino)imidazole ribonucleotide mutase: purE (CIT37_19570).
(8) 1-(5-Phospho-D-ribosyl)-5-amino-4-imidazolecarboxylate <=> 1-(5'-Phosphoribosyl)-5-amino-4-(N-succinocarboxamide)-imidazole. ATP + 1-(5-Phospho-D-ribosyl)-5-amino-4-imidazolecarboxylate + L-Aspartate <=> ADP + Orthophosphate + 1-(5'-Phosphoribosyl)-5-amino-4-(N-succinocarboxamide)-imidazole (R04591, EC 6.3.2.6). Catalysed by phosphoribosylaminoimidazole-succinocarboxamide synthase: purC (CIT37_25665), CIT37_10190.
(9) 1-(5'-Phosphoribosyl)-5-amino-4-(N-succinocarboxamide)-imidazole <=> 1-(5'-Phosphoribosyl)-5-amino-4-imidazolecarboxamide. 1-(5'-Phosphoribosyl)-5-amino-4-(N-succinocarboxamide)-imidazole <=> Fumarate + 1-(5'-Phosphoribosyl)-5-amino-4-imidazolecarboxamide (R04559, EC 4.3.2.2). Catalysed by adenylosuccinate lyase: purB (CIT37_25870).
(10) 1-(5'-Phosphoribosyl)-5-amino-4-imidazolecarboxamide => 1-(5'-Phosphoribosyl)-5-formamido-4-imidazolecarboxamide. 10-Formyltetrahydrofolate + 1-(5'-Phosphoribosyl)-5-amino-4-imidazolecarboxamide <=> Tetrahydrofolate + 1-(5'-Phosphoribosyl)-5-formamido-4-imidazolecarboxamide (R04560, EC 2.1.2.3). Catalysed by phosphoribosylaminoimidazolecarboxamide formyltransferase / IMP cyclohydrolase: purH (CIT37_11495).
(11) 1-(5'-Phosphoribosyl)-5-formamido-4-imidazolecarboxamide <=> IMP. IMP + H2O <=> 1-(5'-Phosphoribosyl)-5-formamido-4-imidazolecarboxamide (R01127, EC 3.5.4.10). Catalysed by phosphoribosylaminoimidazolecarboxamide formyltransferase / IMP cyclohydrolase: purH.

Adenine ribonucleotide degradation, AMP => Urate (module M00958, complete in this genome)
(1) AMP => IMP. Reaction R00181. No gene is listed for this step.
(2) IMP => Inosine. IMP + H2O <=> Inosine + Orthophosphate (R01126, EC 3.1.3.5). Catalysed by 5'-nucleotidase: CIT37_40280; 5'/3'-nucleotidase: surE (CIT37_30450).
(3) From the substrate of step 1: AMP => Adenosine. AMP + H2O <=> Adenosine + Orthophosphate (R00183, EC 3.1.3.5). Catalysed by 5'-nucleotidase: CIT37_40280; 5'/3'-nucleotidase: surE.
(4) Adenosine => Inosine. Adenosine + H2O <=> Inosine + Ammonia (R01560, EC 3.5.4.4). Catalysed by purine-nucleoside/S-methyl-5'-thioadenosine phosphorylase / adenosine deaminase: pgeF (CIT37_17955).
(5) Inosine <=> Hypoxanthine. Inosine + Orthophosphate <=> Hypoxanthine + alpha-D-Ribose 1-phosphate (R01863, EC 2.4.2.1). Catalysed by purine-nucleoside/S-methyl-5'-thioadenosine phosphorylase / adenosine deaminase: pgeF.
(6) Hypoxanthine => Xanthine. Hypoxanthine + NAD+ + H2O <=> Xanthine + NADH + H+ (R01768, EC 1.17.1.4). Catalysed by xanthine dehydrogenase YagR molybdenum-binding subunit: CIT37_00600, CIT37_01825; xanthine dehydrogenase YagS FAD-binding subunit: CIT37_00605, CIT37_01830; xanthine dehydrogenase small subunit: CIT37_22775; xanthine dehydrogenase YagT iron-sulfur-binding subunit: CIT37_00610, CIT37_01835.
(7) Xanthine => Urate. Xanthine + NAD+ + H2O <=> Urate + NADH + H+ (R02103, EC 1.17.1.4). Catalysed by xanthine dehydrogenase YagR molybdenum-binding subunit: CIT37_00600, CIT37_01825; xanthine dehydrogenase YagS FAD-binding subunit: CIT37_00605, CIT37_01830; xanthine dehydrogenase small subunit: CIT37_22775; xanthine dehydrogenase YagT iron-sulfur-binding subunit: CIT37_00610, CIT37_01835.

Guanine ribonucleotide biosynthesis, IMP => GDP,GTP (module M00050, complete in this genome)
(1) IMP => Xanthosine 5'-phosphate. IMP + NAD+ + H2O <=> Xanthosine 5'-phosphate + NADH + H+ (R01130, EC 1.1.1.205). Catalysed by IMP dehydrogenase: guaB (CIT37_34135).
(2) Xanthosine 5'-phosphate => GMP. ATP + Xanthosine 5'-phosphate + Ammonia <=> AMP + Diphosphate + GMP (R01230, EC 6.3.5.2). Catalysed by GMP synthase (glutamine-hydrolysing): CIT37_11660, guaA (CIT37_34085). Alternatively: ATP + Xanthosine 5'-phosphate + L-Glutamine + H2O <=> AMP + Diphosphate + GMP + L-Glutamate (R01231, EC 6.3.5.2). Catalysed by GMP synthase (glutamine-hydrolysing): CIT37_11660, guaA.
(3) GMP <=> GDP. ATP + GMP <=> ADP + GDP (R00332, EC 2.7.4.8). Catalysed by guanylate kinase: gmk (CIT37_33610).
(4) GDP <=> GTP. ATP + GDP <=> ADP + GTP (R00330, EC 2.7.4.6). Catalysed by nucleoside-diphosphate kinase: ndk (CIT37_33470).

Adenine ribonucleotide biosynthesis, IMP => ADP,ATP (module M00049, complete in this genome)
(1) IMP => N6-(1,2-Dicarboxyethyl)-AMP. GTP + IMP + L-Aspartate <=> GDP + Orthophosphate + N6-(1,2-Dicarboxyethyl)-AMP (R01135, EC 6.3.4.4). Catalysed by adenylosuccinate synthase: CIT37_19875.
(2) N6-(1,2-Dicarboxyethyl)-AMP => AMP. N6-(1,2-Dicarboxyethyl)-AMP <=> Fumarate + AMP (R01083, EC 4.3.2.2). Catalysed by adenylosuccinate lyase: purB.
(3) AMP <=> ADP. ATP + AMP <=> 2 ADP (R00127, EC 2.7.4.3). Catalysed by adenylate kinase: CIT37_27440.
(4) ADP <=> ATP. ATP + NDP <=> ADP + Nucleoside triphosphate (R00331, EC 2.7.4.6). Catalysed by nucleoside-diphosphate kinase: ndk.

Deoxyribonucleotide biosynthesis, ADP/GDP/CDP/UDP => dATP/dGTP/dCTP/dUTP (module M00053, complete in this genome)
(1) ADP => dADP. dADP + Thioredoxin disulfide + H2O <=> Thioredoxin + ADP (R02017, EC 1.17.4.1). Catalysed by ribonucleoside-diphosphate reductase alpha chain: CIT37_14785, CIT37_32745; ribonucleoside-diphosphate reductase beta chain: CIT37_14790.
(2) dADP <=> dATP. ATP + dADP <=> ADP + dATP (R01137, EC 2.7.4.6). Catalysed by nucleoside-diphosphate kinase: ndk.
(3) New starting compound: GDP => dGDP. dGDP + Thioredoxin disulfide + H2O <=> GDP + Thioredoxin (R02019, EC 1.17.4.1). Catalysed by ribonucleoside-diphosphate reductase alpha chain: CIT37_14785, CIT37_32745; ribonucleoside-diphosphate reductase beta chain: CIT37_14790.
(4) dGDP <=> dGTP. ATP + dGDP <=> ADP + dGTP (R01857, EC 2.7.4.6). Catalysed by nucleoside-diphosphate kinase: ndk.
(5) New starting compound: CDP => dCDP. dCDP + Thioredoxin disulfide + H2O <=> Thioredoxin + CDP (R02024, EC 1.17.4.1). Catalysed by ribonucleoside-diphosphate reductase alpha chain: CIT37_14785, CIT37_32745; ribonucleoside-diphosphate reductase beta chain: CIT37_14790.
(6) dCDP => dCTP. ATP + dCDP <=> ADP + dCTP (R02326, EC 2.7.4.6). Catalysed by nucleoside-diphosphate kinase: ndk.
(7) New starting compound: UDP => dUDP. dUDP + Thioredoxin disulfide + H2O <=> Thioredoxin + UDP (R02018, EC 1.17.4.1). Catalysed by ribonucleoside-diphosphate reductase alpha chain: CIT37_14785, CIT37_32745; ribonucleoside-diphosphate reductase beta chain: CIT37_14790.
(8) dUDP => dUTP. ATP + dUDP <=> ADP + dUTP (R02331, EC 2.7.4.6). Catalysed by nucleoside-diphosphate kinase: ndk.

Guanine ribonucleotide degradation, GMP => Urate (module M00959, complete in this genome)
(1) GMP => Guanosine. GMP + H2O <=> Guanosine + Orthophosphate (R01227, EC 3.1.3.5). Catalysed by 5'-nucleotidase: CIT37_40280; 5'/3'-nucleotidase: surE.
(2) Guanosine <=> Guanine. Guanosine + Orthophosphate <=> Guanine + alpha-D-Ribose 1-phosphate (R02147, EC 2.4.2.1). Catalysed by purine-nucleoside/S-methyl-5'-thioadenosine phosphorylase / adenosine deaminase: pgeF.
(3) Guanine => Xanthine. Guanine + H2O <=> Xanthine + Ammonia (R01676, EC 3.5.4.3). Catalysed by guanine deaminase: guaD (CIT37_34575).
(4) Xanthine => Urate. Reaction R02103 (CIT37_00600, CIT37_01825, CIT37_00605, CIT37_01830, CIT37_22775, CIT37_00610, CIT37_01835), as in step 7 of module M00958.

Purine degradation, xanthine => urea (module M00546, partly present)
(1) Xanthine => Urate. Reaction R02103 (CIT37_00600, CIT37_01825, CIT37_00605, CIT37_01830, CIT37_22775, CIT37_00610, CIT37_01835), as in step 7 of module M00958.
(2) Urate => 5-Hydroxyisourate. Urate + NADH + H+ + Oxygen <=> 5-Hydroxyisourate + NAD+ + H2O (R09514, EC 1.14.13.113). Catalysed by FAD-dependent urate hydroxylase: CIT37_37100.
(3) 5-Hydroxyisourate => 5-Hydroxy-2-oxo-4-ureido-2,5-dihydro-1H-imidazole-5-carboxylate. Reaction R06601. No gene is listed for this step.
(4) 5-Hydroxy-2-oxo-4-ureido-2,5-dihydro-1H-imidazole-5-carboxylate => (S)-Allantoin. 5-Hydroxy-2-oxo-4-ureido-2,5-dihydro-1H-imidazole-5-carboxylate <=> (S)-Allantoin + CO2 (R06604, EC 4.1.1.97). Catalysed by 2-oxo-4-hydroxy-4-carboxy-5-ureidoimidazoline decarboxylase: uraD (CIT37_23465).
(5) (S)-Allantoin <=> Allantoate. (S)-Allantoin + H2O <=> Allantoate (R02425, EC 3.5.2.5). Catalysed by allantoinase: puuE (CIT37_23460).
(6) Allantoate <=> Urea. Reaction R02422. No gene is listed for this step.

Further reactions
D-Ribose 5-phosphate => 5-Phospho-alpha-D-ribose 1-diphosphate. ATP + D-Ribose 5-phosphate <=> AMP + 5-Phospho-alpha-D-ribose 1-diphosphate (R01049, EC 2.7.6.1). Catalysed by ribose-phosphate pyrophosphokinase: CIT37_37940, CIT37_17945.
1-(5'-Phosphoribosyl)-5-amino-4-imidazolecarboxamide <=> 5-Amino-4-imidazolecarboxyamide. 1-(5'-Phosphoribosyl)-5-amino-4-imidazolecarboxamide + Diphosphate <=> 5-Amino-4-imidazolecarboxyamide + 5-Phospho-alpha-D-ribose 1-diphosphate (R04378, EC 2.4.2.7). Catalysed by adenine phosphoribosyltransferase: CIT37_00175.
AMP => Adenine. AMP + H2O <=> Adenine + D-Ribose 5-phosphate (R00182, EC 3.2.2.4). Catalysed by AMP nucleosidase: CIT37_07225.
Adenine => Hypoxanthine. Adenine + H2O <=> Hypoxanthine + Ammonia (R01244, EC 3.5.4.2). Catalysed by adenine deaminase: CIT37_37655.
dAMP <=> dADP. ATP + dAMP <=> ADP + dADP (R01547, EC 2.7.4.3). Catalysed by adenylate kinase: CIT37_27440.
dAMP <=> Deoxyadenosine. dAMP + H2O <=> Deoxyadenosine + Orthophosphate (R02088, EC 3.1.3.5, 3.1.3.89). Catalysed by 5'-nucleotidase: CIT37_40280; 5'/3'-nucleotidase: surE; 5'-nucleotidase: CIT37_40935.
AMP <=> Adenine. AMP + Diphosphate <=> Adenine + 5-Phospho-alpha-D-ribose 1-diphosphate (R00190, EC 2.4.2.7). Catalysed by adenine phosphoribosyltransferase: CIT37_00175.
Adenosine <=> Adenine. Adenosine + Orthophosphate <=> Adenine + alpha-D-Ribose 1-phosphate (R01561, EC 2.4.2.1). Catalysed by purine-nucleoside/S-methyl-5'-thioadenosine phosphorylase / adenosine deaminase: pgeF.
Xanthine => Xanthosine 5'-phosphate. Xanthosine 5'-phosphate + Diphosphate <=> Xanthine + 5-Phospho-alpha-D-ribose 1-diphosphate (R02142, EC 2.4.2.22). Catalysed by xanthine phosphoribosyltransferase: gpt (CIT37_26280).
Xanthosine 5'-phosphate => Xanthosine. Xanthosine 5'-phosphate + H2O <=> Xanthosine + Orthophosphate (R02719, EC 3.1.3.5). Catalysed by 5'-nucleotidase: CIT37_40280; 5'/3'-nucleotidase: surE.
(S)-Allantoin <=> (R)(-)-Allantoin (R03925, EC 5.1.99.3). Catalysed by allantoin racemase: CIT37_26500.
Allantoate => (S)-Ureidoglycine. Allantoate + H2O <=> (S)-Ureidoglycine + Ammonia + CO2 (R02423, EC 3.5.3.9). Catalysed by allantoate deiminase: CIT37_23515.
Urea => HCO3- + Ammonia. Urea + 2 H2O <=> HCO3- + 2 Ammonia (R13420, EC 3.5.1.5). Catalysed by urease subunit alpha: ureC (CIT37_06190); urease subunit beta: CIT37_06200; urease subunit gamma: CIT37_06205.
ATP => AMP. ATP + H2O <=> AMP + Diphosphate (R00087, EC 3.6.1.9). Catalysed by nucleoside triphosphate diphosphatase: mazG (CIT37_31460).
ATP => 3',5'-Cyclic AMP. ATP <=> 3',5'-Cyclic AMP + Diphosphate (R00089, EC 4.6.1.1). Catalysed by adenylate cyclase: CIT37_28900, CIT37_07285, CIT37_11565, CIT37_40415, CIT37_18820, CIT37_26105, CIT37_26145, CIT37_01355, CIT37_17410.
3',5'-Cyclic AMP => AMP. 3',5'-Cyclic AMP + H2O <=> AMP (R00191, EC 3.1.4.53). Catalysed by 3',5'-cyclic-AMP phosphodiesterase: CIT37_33330.
Guanine => GMP. GMP + Diphosphate <=> Guanine + 5-Phospho-alpha-D-ribose 1-diphosphate (R01229, EC 2.4.2.22). Catalysed by xanthine phosphoribosyltransferase: gpt.
dGTP => dGMP. dGTP + H2O <=> dGMP + Diphosphate (R01855, EC 3.6.1.-). Catalysed by XTP/dITP diphosphohydrolase: rdgB (CIT37_11025).
dGMP <=> Deoxyguanosine. dGMP + H2O <=> Deoxyguanosine + Orthophosphate (R01968, EC 3.1.3.5, 3.1.3.89). Catalysed by 5'-nucleotidase: CIT37_40280; 5'/3'-nucleotidase: surE; 5'-nucleotidase: CIT37_40935.
dGMP <=> dGDP. ATP + dGMP <=> ADP + dGDP (R02090, EC 2.7.4.8). Catalysed by guanylate kinase: gmk.
N6-Succino-2-amino-2'-deoxyadenylate => dZMP. N6-Succino-2-amino-2'-deoxyadenylate <=> dZMP + Fumarate (R12851, EC 4.3.2.2). Catalysed by adenylosuccinate lyase: purB.
dZMP => dZDP. dZMP + ATP <=> dZDP + ADP (R12852, EC 2.7.4.8). Catalysed by guanylate kinase: gmk.
dZDP => dZTP. dZDP + ATP <=> dZTP + ADP (R12853, EC 2.7.4.6). Catalysed by nucleoside-diphosphate kinase: ndk.
dGTP => Deoxyguanosine. dGTP + H2O <=> Deoxyguanosine + Triphosphate (R01856, EC 3.1.5.1). Catalysed by dGTPase: CIT37_30390.
GTP => GMP. GTP + H2O <=> GMP + Diphosphate (R00426, EC 3.6.1.9). Catalysed by nucleoside triphosphate diphosphatase: mazG.
GTP => Guanosine 3'-diphosphate 5'-triphosphate. ATP + GTP <=> AMP + Guanosine 3'-diphosphate 5'-triphosphate (R00429, EC 2.7.6.5). Catalysed by GTP diphosphokinase / guanosine-3',5'-bis(diphosphate) 3'-diphosphatase: CIT37_28780.
Guanosine 3'-diphosphate 5'-triphosphate <=> Guanosine 3',5'-bis(diphosphate). Guanosine 3'-diphosphate 5'-triphosphate + H2O <=> Guanosine 3',5'-bis(diphosphate) + Orthophosphate (R03409, EC 3.6.1.11, 3.6.1.40). Catalysed by exopolyphosphatase / guanosine-5'-triphosphate,3'-diphosphate pyrophosphatase: ppx (CIT37_33420), CIT37_34150.
Guanosine 3',5'-bis(diphosphate) <=> GDP. Guanosine 3',5'-bis(diphosphate) + H2O <=> GDP + Diphosphate (R00336, EC 3.1.7.2). Catalysed by GTP diphosphokinase / guanosine-3',5'-bis(diphosphate) 3'-diphosphatase: CIT37_28780.
GTP => 3',5'-Cyclic GMP. GTP <=> 3',5'-Cyclic GMP + Diphosphate (R00434, EC 4.6.1.1). Catalysed by adenylate cyclase: CIT37_28900, CIT37_07285, CIT37_11565, CIT37_40415, CIT37_18820, CIT37_26105, CIT37_26145, CIT37_01355, CIT37_17410.
IDP <=> ITP. ATP + IDP <=> ADP + ITP (R00722, EC 2.7.4.6). Catalysed by nucleoside-diphosphate kinase: ndk.
ITP => IMP. ITP + H2O <=> IMP + Diphosphate (R00720, EC 3.6.1.66). Catalysed by XTP/dITP diphosphohydrolase: rdgB; nucleoside triphosphate diphosphatase: mazG.
alpha-D-Ribose 1-phosphate <=> D-Ribose 5-phosphate (R01057, EC 5.4.2.2). Catalysed by phosphoglucomutase: pgm (CIT37_00695); phosphomannomutase / phosphoglucomutase: CIT37_15095, CIT37_08445.
XTP => Xanthosine 5'-phosphate. XTP + H2O <=> Xanthosine 5'-phosphate + Diphosphate (R02720, EC 3.6.1.66). Catalysed by XTP/dITP diphosphohydrolase: rdgB.
dIDP <=> dITP. ATP + dIDP <=> ADP + dITP (R03530, EC 2.7.4.6). Catalysed by nucleoside-diphosphate kinase: ndk.
dITP => 2'-Deoxyinosine 5'-phosphate. dITP + H2O <=> 2'-Deoxyinosine 5'-phosphate + Diphosphate (R03531, EC 3.6.1.66). Catalysed by XTP/dITP diphosphohydrolase: rdgB.
2',3'-Cyclic AMP => 3'-AMP. 2',3'-Cyclic AMP + H2O <=> 3'-AMP (R03537, EC 3.1.4.16). Catalysed by 2',3'-cyclic-nucleotide 2'-phosphodiesterase: CIT37_05830.
3'-AMP => Adenosine. 3'-AMP + H2O <=> Adenosine + Orthophosphate (R01562, EC 3.1.3.6). Catalysed by 5'/3'-nucleotidase: surE.
2',3'-Cyclic GMP => Guanosine 3'-phosphate. 2',3'-Cyclic GMP + H2O <=> Guanosine 3'-phosphate (R05135, EC 3.1.4.16). Catalysed by 2',3'-cyclic-nucleotide 2'-phosphodiesterase: CIT37_05830.
Guanosine 3'-phosphate => Guanosine. Guanosine 3'-phosphate + H2O <=> Guanosine + Orthophosphate (R02148, EC 3.1.3.6). Catalysed by 5'/3'-nucleotidase: surE.
Sulfate => Adenylyl sulfate. ATP + Sulfate <=> Diphosphate + Adenylyl sulfate (R00529, EC 2.7.7.4). Catalysed by bifunctional enzyme CysN/CysC: cysC (CIT37_11515), cysC (CIT37_06100); sulfate adenylyltransferase subunit 2: cysD (CIT37_11520), cysD (CIT37_06095).
Adenylyl sulfate => 3'-Phosphoadenylyl sulfate. ATP + Adenylyl sulfate <=> ADP + 3'-Phosphoadenylyl sulfate (R00509, EC 2.7.1.25). Catalysed by bifunctional enzyme CysN/CysC: cysC.

Modules complete in this genome
De novo purine biosynthesis, PRPP + glutamine => IMP (M00048)
Adenine ribonucleotide biosynthesis, IMP => ADP,ATP (M00049)
Guanine ribonucleotide biosynthesis, IMP => GDP,GTP (M00050)
Deoxyribonucleotide biosynthesis, ADP/GDP/CDP/UDP => dATP/dGTP/dCTP/dUTP (M00053)
PRPP biosynthesis, ribose-5P => PRPP (M00005)
Guanine ribonucleotide degradation, GMP => Urate (M00959)
Adenine ribonucleotide degradation, AMP => Urate (M00958)
